L-histidine biosynthesis in Dokdonia donghaensis DSW-1

Class: Amino-acid biosynthesis. Proteins placed by automatic annotation (unreviewed entries).

Sub-pathway: L-histidine from 5-phospho-alpha-D-ribose 1-diphosphate
Step 1 of 9: ATP phosphoribosyltransferase (EC 2.4.2.17). Genes: hisG (NV36_02690, A0A0A2GZP7)
  1-(5-phospho-beta-D-ribosyl)-ATP + diphosphate = 5-phospho-alpha-D-ribose 1-diphosphate + ATP [RHEA:18473]
Step 3 of 9: phosphoribosyl-AMP cyclohydrolase (EC 3.5.4.19); phosphoribosyl-ATP diphosphatase (EC 3.6.1.31). Genes: hisI (NV36_01185, A0A0A2GTF8)
  1-(5-phospho-beta-D-ribosyl)-5'-AMP + H2O = 1-(5-phospho-beta-D-ribosyl)-5-[(5-phospho-beta-D-ribosylamino)methylideneamino]imidazole-4-carboxamide [RHEA:20049]
  1-(5-phospho-beta-D-ribosyl)-ATP + H2O = 1-(5-phospho-beta-D-ribosyl)-5'-AMP + diphosphate + H(+) [RHEA:22828]
Step 4 of 9: 1-(5-phosphoribosyl)-5-[(5-phosphoribosylamino)methylideneamino]imidazole-4-carboxamide isomerase (EC 5.3.1.16). Genes: hisA (NV36_02665, A0A0A2GZP2)
  1-(5-phospho-beta-D-ribosyl)-5-[(5-phospho-beta-D-ribosylamino)methylideneamino]imidazole-4-carboxamide = 5-[(5-phospho-1-deoxy-D-ribulos-1-ylimino)methylamino]-1-(5-phospho-beta-D-ribosyl)imidazole-4-carboxamide [RHEA:15469]
Step 5 of 9: imidazole glycerol-phosphate synthase (EC 4.3.2.10). Genes: hisF (NV36_01180, A0A0A2GYR7)
  5-[(5-phospho-1-deoxy-D-ribulos-1-ylimino)methylamino]-1-(5-phospho-beta-D-ribosyl)imidazole-4-carboxamide + L-glutamine = D-erythro-1-(imidazol-4-yl)glycerol 3-phosphate + 5-amino-1-(5-phospho-beta-D-ribosyl)imidazole-4-carboxamide + L-glutamate + H(+) [RHEA:24793]
Step 5 of 9: imidazole glycerol-phosphate synthase (EC 4.3.2.10); glutaminase (EC 3.5.1.2). Genes: hisH (NV36_02670, A0A0A2GUA8)
  5-[(5-phospho-1-deoxy-D-ribulos-1-ylimino)methylamino]-1-(5-phospho-beta-D-ribosyl)imidazole-4-carboxamide + L-glutamine = D-erythro-1-(imidazol-4-yl)glycerol 3-phosphate + 5-amino-1-(5-phospho-beta-D-ribosyl)imidazole-4-carboxamide + L-glutamate + H(+) [RHEA:24793]
  L-glutamine + H2O = L-glutamate + NH4(+) [RHEA:15889]
Step 6 of 9: imidazoleglycerol-phosphate dehydratase (EC 4.2.1.19); histidinol-phosphatase (EC 3.1.3.15). Genes: hisB (NV36_02675, A0A0A2GRS2)
  D-erythro-1-(imidazol-4-yl)glycerol 3-phosphate = 3-(imidazol-4-yl)-2-oxopropyl phosphate + H2O [RHEA:11040]
  L-histidinol phosphate + H2O = L-histidinol + phosphate [RHEA:14465]
Step 7 of 9: histidinol-phosphate transaminase (EC 2.6.1.9). Genes: hisC (NV36_02680, A0A0A2GTR4)
  L-histidinol phosphate + 2-oxoglutarate = 3-(imidazol-4-yl)-2-oxopropyl phosphate + L-glutamate [RHEA:23744]
Step 9 of 9: histidinol dehydrogenase (EC 1.1.1.23). Genes: hisD (NV36_02685, A0A0A2GRH0)
  L-histidinol + 2 NAD(+) + H2O = L-histidine + 2 NADH + 3 H(+) [RHEA:20641]
